# External stimuli response > pathogen > pattern-triggered immunity (PTI) network > fungal elicitor response > chitin receptor protein kinase (CEBiP)

Organism: Triticum aestivum
Source: MapMan bin assignment (PLAZA 5.0)

Genes assigned to this bin (6):
LOC123093632, LOC123112993, TraesCS4D03G0757900, TraesCS5A03G0835600, TraesCS5A03G1174200, TraesCS5D03G0798400

Identifier: 26.9.1.2.2
Parent bin: External stimuli response > pathogen > pattern-triggered immunity (PTI) network > fungal elicitor response
